A KEGG organism pathway
Organism: Methanosarcina sediminis Mfa9
The steps and any description are KEGG's general ones. This genome's genes are matched to them by orthology.
Only part of this genome's gene assignments is listed here.

Reactions
  L-Lysine <=> (3S)-3,6-Diaminohexanoate (R00461, EC 5.4.3.2). Catalysed by lysine 2,3-aminomutase: ablA (ACSAZK_07585).

Name of this pathway: Lysine degradation - Methanosarcina sediminis Mfa9
KEGG pathway msds00310
Class: Metabolism > Amino acid metabolism
